Entner-Doudoroff pathway in Hydrocarboniphaga effusa AP103

Class: Carbohydrate metabolism. Proteins placed by automatic annotation (unreviewed entries).

Member: phosphogluconate dehydratase (EC 4.2.1.12). Genes: edd (WQQ_45190, I7Z8F2)
  6-phospho-D-gluconate = 2-dehydro-3-deoxy-6-phospho-D-gluconate + H2O [RHEA:17277]
